Gut microbiome atlas model msp_1436: Nicotinate and nicotinamide metabolism
Organism: unclassified Collinsella (metagenomic species pangenome msp_1436)
14 reactions.
The model file names no subsystems; reactions are grouped by the subsystem or pathway that their identifiers have in BiGG, VMH, KEGG or MetaCyc, so a group may be only a fragment of its pathway.

1. ATP:NAD+ 2'-phosphotransferase (rxn00077), EC 2.7.1.23
   ATP + NAD → NADP + ADP  (cytosol)

2. ATP:nicotinamide-nucleotide adenylyltransferase (rxn00105), EC 2.7.7.1, 2.7.7.18
   ATP + Nicotinamide ribonucleotide ⇌ NAD + PPi  (cytosol)

3. L-aspartate oxidase (rxn00338), EC 1.4.3.16
   O2 + L-Aspartate → H2O2 + H+ + Iminoaspartate  (cytosol)

4. quinolinate synthase (rxn02988), EC 2.5.1.72
   Glycerone-phosphate + Iminoaspartate → 2 H2O + Phosphate + H+ + Quinolinate  (cytosol)

5. Nicotinate-nucleotide:pyrophosphate phosphoribosyltransferase (rxn02402), EC 2.4.2.19
   CO2 + PPi + Nicotinate ribonucleotide ⇌ 2 H+ + PRPP + Quinolinate  (cytosol)

6. Nicotinate D-ribonucleotide:pyrophosphate phosphoribosyltransferase (rxn01265), EC 2.4.2.11
   PPi + Nicotinate ribonucleotide ⇌ H+ + PRPP + Niacin  (cytosol)

7. Nicotinate D-ribonucleoside:orthophosphate ribosyltransferase (rxn01647), EC 2.4.2.1
   Phosphate + Nicotinate D-ribonucleoside ⇌ Niacin + Ribose 1-phosphate  (cytosol)

8. N-Ribosylnicotinamide:orthophosphate ribosyltransferase (rxn01646), EC 2.4.2.1
   Phosphate + N-Ribosylnicotinamide ⇌ Nicotinamide + Ribose 1-phosphate  (cytosol)

9. Nicotinamide-D-ribonucleotide amidohydrolase (rxn01669), EC 3.5.1.42
   H2O + Nicotinamide ribonucleotide → NH3 + Nicotinate ribonucleotide  (cytosol)

10. ATP:nicotinamide-nucleotide adenylyltransferase (rxn02155), EC 2.7.7.1, 2.7.7.18
   ATP + Nicotinate ribonucleotide ⇌ PPi + Deamido-NAD  (cytosol)

11. Deamino-NAD+:ammonia ligase (AMP-forming) (rxn00138), EC 6.3.1.5
   ATP + NH3 + Deamido-NAD → NAD + PPi + AMP  (cytosol)

12. Deamido-NAD+:L-glutamine amido-ligase (AMP-forming) (rxn00190), EC 6.3.5.1
   H2O + ATP + L-Glutamine + Deamido-NAD → NAD + PPi + AMP + L-Glutamate  (cytosol)

13. Nicotinate D-ribonucleotide phosphohydrolase (rxn02400), EC 3.1.3.5
   H2O + Nicotinate ribonucleotide → Phosphate + H+ + Nicotinate D-ribonucleoside  (cytosol)

14. Nicotinamide ribonucleotide phosphohydrolase (rxn01670), EC 3.1.3.5
   H2O + Nicotinamide ribonucleotide → Phosphate + H+ + N-Ribosylnicotinamide  (cytosol)